Glycerolipid metabolism in unclassified Ruminococcus (metagenomic species pangenome msp_1985)
Subsystem of Gut microbiome atlas model msp_1985, a genome-scale metabolic model of unclassified Ruminococcus (metagenomic species pangenome msp_1985). It holds 9 reactions.
The model file names no subsystems; reactions are grouped by the subsystem or pathway that their identifiers have in BiGG, VMH, KEGG or MetaCyc, so a group may be only a fragment of its pathway.

1. Glycerol:NAD+ oxidoreductase (rxn00763), EC 1.1.1.1, 1.1.1.2, 1.1.1.21, 1.1.1.72
   NADH + H+ + D-Glyceraldehyde => NAD + Glycerol  (cytosol)

2. Glycerol:NADP+ oxidoreductase (rxn00765), EC 1.1.1.1, 1.1.1.2, 1.1.1.21, 1.1.1.72
   NADPH + H+ + D-Glyceraldehyde => NADP + Glycerol  (cytosol)

3. acyl-CoA:sn-glycerol-3-phosphate 1-O-acyltransferase (rxn05901), EC 2.3.1.15
   Glycerol-3-phosphate + Acyl-CoA => CoA + 1-Acyl-sn-glycerol 3-phosphate  (cytosol)

4. 1-acylglycerol-3-phosphate O-acyltransferase (rxn06140), EC 2.3.1.51
   1-Acyl-sn-glycerol 3-phosphate + Acyl-CoA => CoA + 1,2-diacyl-sn-glycerol 3-phosphate  (cytosol)

5. Phosphatidylglycerol:membrane-derived-oligosaccharide-D-glucose (rxn06850), EC 2.7.8.20
   Phosphatidylglycerol + Diglucosyl-diacylglycerol <=> 1,2-Diacyl-sn-glycerol + Glycerophosphoglycoglycerolipid  (cytosol)

6. ATP:1,2-diacylglycerol 3-phosphotransferase (rxn06139), EC 2.7.1.107
   ATP + 1,2-Diacyl-sn-glycerol => ADP + 1,2-diacyl-sn-glycerol 3-phosphate  (cytosol)

7. 1,2-Diacyl-sn-glycerol acylhydrolase (rxn06217), EC 3.1.1.3, 3.1.1.79
   H2O + 1,2-Diacyl-sn-glycerol => Carboxylic acid + H+ + Glyceride  (cytosol)

8. Glycerol-ester acylhydrolase (rxn00983), EC 3.1.1.23, 3.1.1.79
   H2O + Glyceride => Carboxylic acid + H+ + Glycerol  (cytosol)

9. Digalactosyl-diacylglycerol galactohydrolase (rxn11609), EC 3.2.1.22
   H2O + DGDG => Galactose + MGDG  (cytosol)